MapMan bin: Cellular respiration > tricarboxylic acid cycle > 2-oxoglutarate dehydrogenase complex
Species: Malus domestica
Database: MapMan bin assignment (PLAZA 5.0)
Identifier: 2.3.4
Parent bin: Cellular respiration > tricarboxylic acid cycle
Child terms with annotated genes: Cellular respiration > tricarboxylic acid cycle > 2-oxoglutarate dehydrogenase complex > component E1 (6); Cellular respiration > tricarboxylic acid cycle > 2-oxoglutarate dehydrogenase complex > component E2 (3); Cellular respiration > tricarboxylic acid cycle > 2-oxoglutarate dehydrogenase complex > dihydrolipoamide dehydrogenase component E3 (2)

Cellular respiration > tricarboxylic acid cycle > 2-oxoglutarate dehydrogenase complex > component E1 (6):
- MD01G1122800
- MD02G1281300
- MD02G1281500
- MD02G1281600
- MD07G1192300
- MD07G1192400

Cellular respiration > tricarboxylic acid cycle > 2-oxoglutarate dehydrogenase complex > component E2 (3):
MD03G1198100, MD09G1110700, MD17G1098600

Cellular respiration > tricarboxylic acid cycle > 2-oxoglutarate dehydrogenase complex > dihydrolipoamide dehydrogenase component E3 (2):
- MD13G1147400
- MD16G1145800
